AMP biosynthesis via de novo pathway in Mycobacterium tuberculosis H37Ra

Class: Purine metabolism. Proteins placed by automatic annotation (unreviewed entries).

Sub-pathway: AMP from IMP
Step 2 of 2: adenylosuccinate lyase (EC 4.3.2.2). Genes: purB (MRA_0786, A5U0G5)
  N(6)-(1,2-dicarboxyethyl)-AMP = fumarate + AMP [RHEA:16853]
  (2S)-2-[5-amino-1-(5-phospho-beta-D-ribosyl)imidazole-4-carboxamido]succinate = 5-amino-1-(5-phospho-beta-D-ribosyl)imidazole-4-carboxamide + fumarate [RHEA:23920]
